One subsystem of Gut microbiome atlas model msp_0290, a genome-scale metabolic model of Anaeromassilibacillus sp. Marseille-P3876 (metagenomic species pangenome msp_0290): 7 reactions.
The model file names no subsystems; reactions are grouped by the subsystem or pathway that their identifiers have in BiGG, VMH, KEGG or MetaCyc, so a group may be only a fragment of its pathway.

1. Selenomethionine methanethiol-lyase (deaminating), EC 4.4.1.11
   H2O + Selenomethionine <-> NH3 + 2-Oxobutyrate + Methaneselenol  (cytosol)

2. ATP:sulfate adenylyltransferase, EC 2.7.7.4
   ATP + Selenate <-> PPi + Adenylylselenate  (cytosol)

3. O-Succinyl-L-homoserine succinate-lyase (adding cysteine), EC 2.5.1.48
   Selenocysteine + O-Succinylhomoserine <-> Succinate + H+ + Selenocystathionine  (cytosol)

4. Selenocystathionine L-homocysteine-lyase (deaminating), EC 4.4.1.8
   H2O + Selenocystathionine -> NH3 + Pyruvate + Selenohomocysteine  (cytosol)

5. O-Phosphorylhomoserine succinate-lyase (adding cysteine), EC 2.5.1.48
   Selenocysteine + O-Phosphorylhomoserine <-> Phosphate + H+ + Selenocystathionine  (cytosol)

6. Hydrogen selenide:NADP+ oxidoreductase, EC 1.8.1.-
   3 NADPH + 3 H+ + Selenite -> 3 H2O + 3 NADP + Selenide  (cytosol)

7. ATP:selenide, water phosphotransferase, EC 2.7.9.3
   H2O + ATP + Selenide <-> Phosphate + AMP + 2 H+ + Selenophosphate  (cytosol)

Subsystem: Selenocompound metabolism